283686.18 (emmamglass/ProbioticsAndWomensHealth): Thiamine metabolism
Organism: Kosakonia radicincitans
9 reactions and 13 genes.
The model file names no subsystems; reactions are grouped by the subsystem or pathway that their identifiers have in BiGG, VMH, KEGG or MetaCyc, so a group may be only a fragment of its pathway.
The model names genes by KEGG entries, such as krd:A3780_15200. These are probably homologs, not this organism's own genes.

- Toxopyrimidine + ATP <-> ADP + H+ + 4-Amino-5-phosphomethyl-2-methylpyrimidine in the cytosol. Hydroxymethylpyrimidine Kinase (Phosphorylating) (EC 2.7.1.49), encoded by krd:A3780_15200.
- 4-Amino-5-phosphomethyl-2-methylpyrimidine + ATP <-> 4-Amino-2-methyl-5-diphosphomethylpyrimidine + ADP in the cytosol. Hydroxymethylpyrimidine Phosphokinase (EC 2.7.4.7), encoded by krd:A3780_15200.
- H+ + 4-Methyl-5--2-phosphoethyl-thiazole + 4-Amino-2-methyl-5-diphosphomethylpyrimidine <-> PPi + Thiamine phosphate in the cytosol. Tmp-Ppase (EC 2.5.1.3), encoded by krd:A3780_25980.
- Thiamine phosphate + ATP -> TPP + ADP in the cytosol. ATP:thiamin-phosphate phosphotransferase (EC 2.7.4.16), encoded by mxa:MXAN_6697 or krd:A3780_04465.
- H2O + TPP <-> Phosphate + H+ + Thiamine phosphate in the cytosol. Thiamin Diphosphate Phosphohydrolase (EC 3.6.1.15), encoded by krd:A3780_00785 or psuu:Psuf_007680.
- ADP + Thiamine phosphate -> Thiamin + ATP in the cytosol. ATP:thiamine phosphotransferase (EC 2.7.1.89), encoded by krd:A3780_08860.
- H2O + Thiamine phosphate -> Phosphate + H+ + Thiamin in the cytosol. Rxnqt-4191.D (EC 3.1.3.-, 3.1.3.100, 3.1.3.2), encoded by krd:A3780_04200 or bba:Bd3653 or krd:A3780_00785 or psuu:Psuf_007680 or llm:llmg_1854.
- 4-Methyl-5--2-hydroxyethyl-thiazole + ATP <-> 4-Methyl-5--2-phosphoethyl-thiazole + ADP + H+ in the cytosol. Hydroxyethylthiazole Kinase (EC 2.7.1.50), encoded by krd:A3780_15205 or bmet:BMMGA3_07545.
- Pyruvate + H+ + Glyceraldehyde3-phosphate -> CO2 + 1-deoxy-D-xylulose5-phosphate in the cytosol. 1-Deoxy-D-Xylulose-5-Phosphate Synthase (EC 2.2.1.7), encoded by krd:A3780_04480.

Genes: krd:A3780_15200, mxa:MXAN_6697, krd:A3780_04465, krd:A3780_15205, bmet:BMMGA3_07545, krd:A3780_08860, krd:A3780_04480, krd:A3780_04200, bba:Bd3653, krd:A3780_00785, psuu:Psuf_007680, llm:llmg_1854, krd:A3780_25980